One subsystem of KBase model GCF_000190315.1, a genome-scale metabolic model of Vulcanisaeta moutnovskia 768-28: 6 reactions and 5 genes.
The model file names no subsystems; reactions are grouped by the subsystem or pathway that their identifiers have in BiGG, VMH, KEGG or MetaCyc, so a group may be only a fragment of its pathway.

1. ATP:4-amino-5-hydroxymethyl-2-methylpyrimidine 5-phosphotransferase, EC 2.7.1.49
   ATP + Toxopyrimidine ⇌ ADP + H+ + 4-Amino-5-phosphomethyl-2-methylpyrimidine  (cytosol)
   Genes: VMUT_RS03860

2. ATP:4-amino-2-methyl-5-phosphomethylpyrimidine phosphotransferase, EC 2.7.4.7
   ATP + H+ + 4-Amino-5-phosphomethyl-2-methylpyrimidine ⇌ ADP + 4-Amino-2-methyl-5-diphosphomethylpyrimidine  (cytosol)
   Genes: VMUT_RS03860

3. 2-methyl-4-amino-5-hydroxymethylpyrimidine-diphosphate:4-methyl-5-(2-phosphoethyl)-thiazole 2-methyl-4-aminopyridine-5-methenyltransferase, EC 2.5.1.3
   4-Methyl-5--2-phosphoethyl-thiazole + 4-Amino-2-methyl-5-diphosphomethylpyrimidine ⇌ PPi + Thiamine phosphate  (cytosol)
   Genes: VMUT_RS03860 or thiE

4. ATP:thiamin-phosphate phosphotransferase, EC 2.7.4.16
   ATP + H+ + Thiamine phosphate ⇌ ADP + TPP  (cytosol)
   Genes: VMUT_RS09370 and VMUT_RS08320

5. ATP:4-methyl-5-(2-hydroxyethyl)-thiazole 2-phosphotransferase, EC 2.7.1.50
   ATP + 4-Methyl-5--2-hydroxyethyl-thiazole ⇌ ADP + H+ + 4-Methyl-5--2-phosphoethyl-thiazole  (cytosol)
   Genes: thiM

6. 1-Deoxy-D-xylulose-5-phosphate pyruvate-lyase (carboxylating), EC 2.2.1.7
   Pyruvate + H+ + Glyceraldehyde3-phosphate → CO2 + 1-deoxy-D-xylulose5-phosphate  (cytosol)

Genes: VMUT_RS03860, thiE, thiM, VMUT_RS09370, VMUT_RS08320

Subsystem: Thiamine metabolism